Organism: Elaeis guineensis
Source: MapMan bin assignment (PLAZA 5.0)

Genes assigned to this bin (9):
p5.00_sc00060_p0119, p5.00_sc00069_p0076, p5.00_sc00093_p0020, p5.00_sc00093_p0021, p5.00_sc00099_p0051, p5.00_sc00099_p0052, p5.00_sc00148_p0036, p5.00_sc00148_p0037, p5.00_sc00385_p0007

MapMan bin: Cell wall organisation > pectin > modification and degradation > pectin acetylesterase
Identifier: 21.3.5.4
Parent bin: Cell wall organisation > pectin > modification and degradation
